A KEGG organism pathway
Organism: Thiospirochaeta perfilievii (Prokaryotes > Bacteria > Spirochaetota > Thiospirochaeta)
The steps and any description are KEGG's general ones. This genome's genes are matched to them by orthology.

Reaction sequence 1:
1. D-Galactose <=> alpha-D-Galactose (R10619, EC 5.1.3.3). Catalysed by aldose 1-epimerase: EW093_02860, EW093_12805.
2. alpha-D-Galactose => alpha-D-Galactose 1-phosphate. ATP + alpha-D-Galactose <=> ADP + alpha-D-Galactose 1-phosphate (R01092, EC 2.7.1.6). Catalysed by galactokinase: EW093_02385.
3. alpha-D-Galactose 1-phosphate + UDP-glucose <=> UDP-alpha-D-galactose + D-Glucose 1-phosphate. UDP-glucose + alpha-D-Galactose 1-phosphate <=> D-Glucose 1-phosphate + UDP-alpha-D-galactose (R00955, EC 2.7.7.12). Catalysed by UDPglucose--hexose-1-phosphate uridylyltransferase: EW093_12390.
4. UDP-alpha-D-galactose <=> UDP-glucose. UDP-glucose <=> UDP-alpha-D-galactose (R00291, EC 5.1.3.2). Catalysed by UDP-glucose 4-epimerase: galE (EW093_09255), galE (EW093_12385).

Further reactions:
- UDP-alpha-D-galactose <=> UDP-alpha-D-galactofuranose (R00505, EC 5.4.99.9). Catalysed by UDP-galactopyranose mutase: glf (EW093_11325).
- D-Tagatose 6-phosphate <=> D-Tagatose 1,6-bisphosphate. D-Tagatose 6-phosphate + ATP <=> D-Tagatose 1,6-bisphosphate + ADP (R03236, EC 2.7.1.11). Catalysed by 6-phosphofructokinase 1: EW093_05970; ATP-dependent phosphofructokinase / diphosphate-dependent phosphofructokinase: EW093_10070.
- D-Tagatose 6-phosphate <=> D-Tagatose 1,6-bisphosphate. CTP + D-Tagatose 6-phosphate <=> CDP + D-Tagatose 1,6-bisphosphate (R03237, EC 2.7.1.11). Catalysed by 6-phosphofructokinase 1: EW093_05970.
- D-Tagatose 6-phosphate <=> D-Tagatose 1,6-bisphosphate. UTP + D-Tagatose 6-phosphate <=> UDP + D-Tagatose 1,6-bisphosphate (R03238, EC 2.7.1.11). Catalysed by 6-phosphofructokinase 1: EW093_05970.
- D-Tagatose 6-phosphate <=> D-Tagatose 1,6-bisphosphate. ITP + D-Tagatose 6-phosphate <=> IDP + D-Tagatose 1,6-bisphosphate (R03239, EC 2.7.1.11). Catalysed by 6-phosphofructokinase 1: EW093_05970.
- D-Galactose <=> D-Tagatose (R13545, EC 5.3.1.4). Catalysed by L-arabinose isomerase: EW093_01495.
- Lactose => alpha-D-Glucose + D-Galactose. Lactose + H2O <=> alpha-D-Glucose + D-Galactose (R01678, EC 3.2.1.23). Catalysed by beta-galactosidase: EW093_02145, EW093_05085.
- alpha-D-Glucose <=> alpha-D-Glucose 6-phosphate. ATP + alpha-D-Glucose <=> ADP + alpha-D-Glucose 6-phosphate (R01786, EC 2.7.1.2). Catalysed by glucokinase: EW093_10475.
- Galactan => D-Galactose. Galactan + H2O <=> D-Galactose + Galactan (R01105, EC 3.2.1.23). Catalysed by beta-galactosidase: EW093_02145, EW093_05085; beta-galactosidase: EW093_06530.
- alpha-D-Galactosyl-(1->3)-1D-myo-inositol <=> D-Galactose + myo-Inositol. alpha-D-Galactosyl-(1->3)-1D-myo-inositol + H2O <=> myo-Inositol + D-Galactose (R01194, EC 3.2.1.22). Catalysed by alpha-galactosidase: EW093_05815.
- Raffinose => Sucrose. Raffinose + H2O <=> D-Galactose + Sucrose (R01103, EC 3.2.1.22). Catalysed by alpha-galactosidase: EW093_05815.
- Sucrose => D-Glucose + D-Fructose. Sucrose + H2O <=> D-Fructose + D-Glucose (R00801, EC 3.2.1.10, 3.2.1.20). Catalysed by oligo-1,6-glucosidase: EW093_04120; alpha-glucosidase: EW093_06155, EW093_07005.
- Melibiose => D-Galactose + D-Glucose. Melibiose + H2O <=> D-Galactose + D-Glucose (R01101, EC 3.2.1.22). Catalysed by alpha-galactosidase: EW093_05815.
- Stachyose => D-Galactose + Raffinose. Stachyose + H2O <=> Raffinose + D-Galactose (R03634, EC 3.2.1.22). Catalysed by alpha-galactosidase: EW093_05815.
- D-Gal alpha 1->6D-Gal alpha 1->6D-Glucose => Melibiose + D-Galactose. D-Gal alpha 1->6D-Gal alpha 1->6D-Glucose + H2O <=> D-Galactose + Melibiose (R05549, EC 3.2.1.22). Catalysed by alpha-galactosidase: EW093_05815.
- D-Glucose 1-phosphate <=> alpha-D-Glucose 6-phosphate (R00959, EC 5.4.2.2). Catalysed by phosphoglucomutase: EW093_00405, EW093_12405.
- 3-beta-D-Galactosyl-sn-glycerol <=> Glycerol + D-Galactose. 3-beta-D-Galactosyl-sn-glycerol + H2O <=> D-Galactose + Glycerol (R01104, EC 3.2.1.22). Catalysed by alpha-galactosidase: EW093_05815.
- Epimelibiose <=> D-Mannose + D-Galactose. Epimelibiose + H2O <=> D-Mannose + D-Galactose (R01329, EC 3.2.1.22). Catalysed by alpha-galactosidase: EW093_05815.
- Melibiitol <=> D-Sorbitol + D-Galactose. Melibiitol + H2O <=> D-Sorbitol + D-Galactose (R02926, EC 3.2.1.22). Catalysed by alpha-galactosidase: EW093_05815.

This pathway is Galactose metabolism - Thiospirochaeta perfilievii.
KEGG pathway sper00052
Class: Metabolism > Carbohydrate metabolism

Modules complete in this genome:
- Galactose degradation, Leloir pathway, galactose => alpha-D-glucose-1P (M00632)
- UDP-Gal biosynthesis, Gal => UDP-Gal (M00554)
- UDP-Galf biosynthesis, UDP-Glc => UDP-Galf (M01004)
